Glycerolipid metabolism in Drosophila mojavensis
Subsystem of Path2Models BMID000000141575, a genome-scale metabolic model of Drosophila mojavensis. It holds 14 reactions and 30 genes.
The model assigns no subsystems; reactions are grouped by the KEGG pathway of their KEGG reaction, so a group may be only a fragment of its pathway. Arrows are two-way because the pipeline did not curate directions.

- H(+) + 3-phospho-D-glycerate + ADP <-> D-glycerate + ATP in the intracellular. ATP:(R)-glycerate 3-phosphotransferase (EC 2.7.1.31), encoded by LOC6575698.
- H2O + D-glyceraldehyde + NAD(+) <-> 2 H(+) + NADH(2-) + D-glycerate in the intracellular. D-Glyceraldehyde:NAD+ oxidoreductase (EC 1.2.1.3), encoded by Aldh7A1 or Aldh or LOC6572939.
- H(+) + NADH(2-) + D-glyceraldehyde <-> NAD(+) + alditol in the intracellular. Glycerol:NAD+ oxidoreductase (EC 1.1.1.1, 1.1.1.2, 1.1.1.21, 1.1.1.6, 1.1.1.72), encoded by LOC6583162 or Akr1B or LOC6581403 or LOC6579101.
- H(+) + sn-glycerol 3-phosphate(2-) + ADP <-> ATP + alditol in the intracellular. ATP:glycerol 3-phosphotransferase (EC 2.7.1.30), encoded by Gk2 or Gk1 or LOC6580443.
- H(+) + D-glyceraldehyde + NADPH <-> NADP(+) + alditol in the intracellular. Glycerol:NADP+ oxidoreductase (EC 1.1.1.1, 1.1.1.2, 1.1.1.21, 1.1.1.72), encoded by LOC6583162 or Akr1B or LOC6581403 or LOC6579101.
- H2O + sn-glycerol 3-phosphate(2-) <-> alditol + phosphate in the intracellular. sn-glycerol-3-phosphate phosphohydrolase (EC 3.1.3.21), encoded by Gk2 or Gk1 or LOC6580443.
- CoA + a triacylglycerol <-> acyl-CoA + 1,2-diacyl-sn-glycerol in the intracellular. acyl-CoA:1,2-diacyl-sn-glycerol O-acyltransferase (EC 2.3.1.20), encoded by mdy.
- 1,2-diacyl-sn-glycerol + phosphate <-> a 1,2-diacylglycerol-3-phosphate + H2O in the intracellular. 1,2-diacyl-sn-glycerol 3-phosphate phosphohydrolase (EC 3.1.3.4, 3.1.3.81), encoded by LOC6583547 or LOC6583546 or LOC6583545 or LOC6583544 or LOC6583549 or LOC6578260 or LOC6578261 or Lpin or Dmoj_GI15039 or Dgkepsilon or LOC6572637 or LOC6572647.
- a 1,2-diacylglycerol-3-phosphate + CoA <-> 1-acyl-sn-glycerol 3-phosphate + acyl-CoA in the intracellular. acyl-CoA:1-acyl-sn-glycerol-3-phosphate 2-O-acyltransferase (EC 2.3.1.51), encoded by Agpat1 or LOC6586638.
- H(+) + 1-acyl-sn-glycerol 3-phosphate + ADP <-> a monoacylglycerol + ATP in the intracellular. ATP:acylglycerol 3-phosphotransferase (EC 2.7.1.94), encoded by Mulk.
- CoA + 1-acyl-sn-glycerol 3-phosphate <-> acyl-CoA + sn-glycerol 3-phosphate(2-) in the intracellular. acyl-CoA:sn-glycerol-3-phosphate 1-O-acyltransferase (EC 2.3.1.15), encoded by Gpat4 or mino.
- H(+) + a 1,2-diacylglycerol-3-phosphate + ADP <-> ATP + 1,2-diacyl-sn-glycerol in the intracellular. ATP:1,2-diacylglycerol 3-phosphotransferase (EC 2.7.1.107), encoded by Dmoj_GI15039 or Dgkepsilon or LOC6572637 or LOC6572647 or LOC6583547 or LOC6583546 or LOC6583545 or LOC6583544 or LOC6583549 or LOC6578260 or LOC6578261 or Lpin.
- H2O + a triacylglycerol <-> H(+) + 1,2-diacyl-sn-glycerol + fatty acid anion in the intracellular. triacylglycerol acylhydrolase (EC 3.1.1.3, 3.1.1.34, 3.1.1.79), encoded by mdy.
- 3-[alpha-D-galactosyl-(1->6)-beta-D-galactosyl]-1,2-diacyl-sn-glycerol + H2O <-> D-galactopyranose + 1,2-diacyl-3-beta-D-galactosyl-sn-glycerol in the intracellular. Digalactosyl-diacylglycerol galactohydrolase (EC 3.2.1.22), encoded by LOC6578506.

Genes: LOC6575698, mdy, LOC6583547, LOC6583546, LOC6583545, LOC6583544, LOC6583549, LOC6578260, LOC6578261, Lpin, Dmoj_GI15039, Dgkepsilon, LOC6572637, LOC6572647, Agpat1, LOC6586638, Mulk, Gpat4, mino, Gk2, Gk1, LOC6580443, LOC6583162, Akr1B, LOC6581403, LOC6579101, Aldh7A1, Aldh, LOC6572939, LOC6578506